VEGF signaling pathway - Athene cunicularia (burrowing owl)
KEGG pathway acun04370
Organism: Athene cunicularia (burrowing owl) (Eukaryotes > Animals > Birds > Strigiformes)
Derived from the reference map by orthology, which does not show that the pathway is active here.
Only part of this genome's gene assignments is listed here.
Class: Environmental Information Processing > Signal transduction

There is now much evidence that VEGFR-2 is the major mediator of VEGF-driven responses in endothelial cells and it is considered to be a crucial signal transducer in both physiologic and pathologic angiogenesis. The binding of VEGF to VEGFR-2 leads to a cascade of different signaling pathways, resulting in the up-regulation of genes involved in mediating the proliferation and migration of endothelial cells and promoting their survival and vascular permeability. For example, the binding of VEGF to VEGFR-2 leads to dimerization of the receptor, followed by intracellular activation of the PLCgamma;PKC-Raf kinase-MEK-mitogen-activated protein kinase (MAPK) pathway and subsequent initiation of DNA synthesis and cell growth, whereas activation of the phosphatidylinositol 3' -kinase (PI3K)-Akt pathway leads to increased endothelial-cell survival. Activation of PI3K, FAK, and p38 MAPK is implicated in cell migration signaling.

## Interactions and regulation (reference wiring, genes placed by orthology)
  VEGFA activates KDR.
  KDR activates PLCG1/PLCG2/113477170 [PLCG1], PXN, CDC42, PIK3CA group (PIK3CA, PIK3CB, PIK3CD, PIK3R2, PIK3R1, 113483193 [PIK3R1_2_3]) and SRC.
  PLCG1/PLCG2/113477170 [PLCG1] activates PPP3CA group (PPP3CA, PPP3CB, PPP3CC, PPP3R1) and PLA2G4F group (PLA2G4F, PLA2G4A, PLA2G4C, 113480509 [PLA2G4], 113480512 [PLA2G4], 113480580 [PLA2G4], 113480581 [PLA2G4], 113480582 [PLA2G4], 113480583 [PLA2G4], 113480584 [PLA2G4], 113480746 [PLA2G4]) via Calcium cation.
  PLCG1/PLCG2/113477170 [PLCG1] activates PRKCA/PRKCB via Diacylglycerol.
  PRKCA/PRKCB activates RAF1.
  PRKCA/PRKCB activates SPHK1 by phosphorylation.
  SPHK1 acts indirectly on HRAS/KRAS/NRAS.
  HRAS/KRAS/NRAS activates RAF1.
  RAF1 activates MAP2K1/MAP2K2 by phosphorylation.
  MAP2K1/MAP2K2 activates MAPK1 by phosphorylation.
  MAPK1 activates PLA2G4F group.
  PPP3CA group activates NFATC2 by dephosphorylation.
  NFATC2 induces expression of PTGS2.
  SRC activates PIK3CA group.
  PIK3CA group activates RAC1/RAC2/RAC3 and AKT3/AKT1/AKT2 via Phosphatidylinositol-3,4,5-trisphosphate.
  AKT3/AKT1/AKT2 inhibits CASP9 by phosphorylation.
  CDC42 activates MAPK12 group (MAPK12, MAPK11, 113488967 [P38], 113488974 [P38]).
  MAPK12 group activates MAPKAPK2/MAPKAPK3 by phosphorylation.

## Genes
  PIK3CA (113483286): phosphatidylinositol 4,5-bisphosphate 3-kinase catalytic subunit alpha isoform [K00922; EC 2.7.1.153]
  PIK3CB (113483483): phosphatidylinositol 4,5-bisphosphate 3-kinase catalytic subunit beta isoform [K00922; EC 2.7.1.153]
  PIK3CD (113487938): phosphatidylinositol 4,5-bisphosphate 3-kinase catalytic subunit delta isoform isoform X1 [K00922; EC 2.7.1.153]
  113477170: 1-phosphatidylinositol 4,5-bisphosphate phosphodiesterase gamma-1-like isoform X1 [K01116; EC 3.1.4.11]
  PLCG1 (113487655): 1-phosphatidylinositol 4,5-bisphosphate phosphodiesterase gamma-1 [K01116; EC 3.1.4.11]
  113483193: phosphatidylinositol 3-kinase regulatory subunit gamma isoform X1 [K02649]
  PIK3R2 (113489298): phosphatidylinositol 3-kinase regulatory subunit beta [K02649]
  PIK3R1 (113489600): phosphatidylinositol 3-kinase regulatory subunit alpha isoform X1 [K02649]
  PRKCA (113486719): protein kinase C alpha type [K02677; EC 2.7.11.13]
  HRAS (113481169): GTPase HRas [K02833]
  PPP3CA (113479547): serine/threonine-protein phosphatase 2B catalytic subunit alpha isoform [K04348; EC 3.1.3.16]
  PPP3CB (113481752): serine/threonine-protein phosphatase 2B catalytic subunit beta isoform isoform X1 [K04348; EC 3.1.3.16]
  PPP3CC (113490863): serine/threonine-protein phosphatase 2B catalytic subunit gamma isoform isoform X1 [K04348; EC 3.1.3.16]
  RAF1 (113484728): RAF proto-oncogene serine/threonine-protein kinase isoform X1 [K04366; EC 2.7.11.1]
  MAP2K1 (113484193): dual specificity mitogen-activated protein kinase kinase 1 [K04368; EC 2.7.12.2]
  MAP2K2 (113489457): dual specificity mitogen-activated protein kinase kinase 2 [K04369; EC 2.7.12.2]
  MAPK1 (113486052): mitogen-activated protein kinase 1 [K04371; EC 2.7.11.24]
  RAC1 (113485871): ras-related C3 botulinum toxin substrate 1 [K04392]
  CDC42 (113487836): cell division control protein 42 homolog isoform X1 [K04393]
  CASP9 (113487796): caspase-9 isoform X1 [K04399; EC 3.4.22.62]
  113488967: mitogen-activated protein kinase 14 isoform X1 [K04441; EC 2.7.11.24]
  113488974: mitogen-activated protein kinase 13-like [K04441; EC 2.7.11.24]
  MAPK12 (113491236): mitogen-activated protein kinase 12 [K04441; EC 2.7.11.24]
  MAPK11 (113491286): mitogen-activated protein kinase 11 [K04441; EC 2.7.11.24]
  MAPKAPK2 (113488889): MAP kinase-activated protein kinase 2 isoform X1 [K04443; EC 2.7.11.1]
  MAPKAPK3 (113484830): MAP kinase-activated protein kinase 3 [K04444; EC 2.7.11.1]
  AKT3 (113477826): RAC-gamma serine/threonine-protein kinase isoform X1 [K04456; EC 2.7.11.1]
  AKT1 (113480539): RAC-alpha serine/threonine-protein kinase [K04456; EC 2.7.11.1]
  AKT2 (113490822): RAC-beta serine/threonine-protein kinase [K04456; EC 2.7.11.1]
  SPHK1 (113486681): sphingosine kinase 1 [K04718; EC 2.7.1.91]
  KDR (113479117): vascular endothelial growth factor receptor 2 [K05098; EC 2.7.10.1]
  VEGFA (113477922): vascular endothelial growth factor A [K05448]
  SRC (113487500): proto-oncogene tyrosine-protein kinase Src isoform X1 [K05704; EC 2.7.10.2]
  PXN (113486282): paxillin [K05760]
  PLCG2 (113484485): 1-phosphatidylinositol 4,5-bisphosphate phosphodiesterase gamma-2 [K05859; EC 3.1.4.11]
  PPP3R1 (113478143): calcineurin subunit B type 1 isoform X1 [K06268]
  KRAS (113491163): GTPase KRas isoform X1 [K07827]
  NRAS (113488912): GTPase NRas [K07828]
  RAC2 (113490117): ras-related C3 botulinum toxin substrate 2 [K07860]
  RAC3 (113486843): ras-related C3 botulinum toxin substrate 3 [K07861]
  PTGS2 (113483094): prostaglandin-endoperoxide synthase 2 [K11987; EC 1.14.99.1]
  113480509: cytosolic phospholipase A2 epsilon-like [K16342; EC 3.1.1.4]
  113480512: LOW QUALITY PROTEIN: cytosolic phospholipase A2 epsilon-like [K16342; EC 3.1.1.4]
  113480580: cytosolic phospholipase A2 epsilon-like isoform X1 [K16342; EC 3.1.1.4]
  113480581: cytosolic phospholipase A2 epsilon-like [K16342; EC 3.1.1.4]
  113480582: cytosolic phospholipase A2 epsilon-like [K16342; EC 3.1.1.4]
  113480583: cytosolic phospholipase A2 epsilon-like [K16342; EC 3.1.1.4]
  113480584: cytosolic phospholipase A2 epsilon-like [K16342; EC 3.1.1.4]
  113480746: cytosolic phospholipase A2 beta-like isoform X1 [K16342; EC 3.1.1.4]
  PLA2G4F (113480878): cytosolic phospholipase A2 zeta [K16342; EC 3.1.1.4]
  PLA2G4A (113483072): cytosolic phospholipase A2 [K16342; EC 3.1.1.4]
  PLA2G4C (113488417): cytosolic phospholipase A2 gamma [K16342; EC 3.1.1.4]
  NFATC2 (113487551): nuclear factor of activated T-cells, cytoplasmic 2 [K17332]
  PRKCB (113485934): protein kinase C beta type [K19662; EC 2.7.11.13]
